Pentose phosphate pathway in Nonlabens marinus S1 08
Subsystem of EMBL GEMs Nonlabens marinus S1 08, a genome-scale metabolic model of Nonlabens marinus S1 08. It holds 7 reactions and 7 genes.
The model file names no subsystems; reactions are grouped by the subsystem or pathway that their identifiers have in BiGG, VMH, KEGG or MetaCyc, so a group may be only a fragment of its pathway.

1. Ribose-5-phosphate isomerase, EC 5.3.1.6
   Alpha-D-Ribose 5-phosphate <-> D-Ribulose 5-phosphate  (cytosol)
   Genes: WP_041495529.1

2. Ribulose 5-phosphate 3-epimerase, EC 5.1.3.1
   D-Ribulose 5-phosphate <-> D-Xylulose 5-phosphate  (cytosol)
   Genes: WP_041497528.1

3. Transketolase, EC 2.2.1.1
   Alpha-D-Ribose 5-phosphate + D-Xylulose 5-phosphate <-> Glyceraldehyde 3-phosphate + Sedoheptulose 7-phosphate  (cytosol)
   Genes: WP_041494869.1 and WP_041494870.1

4. Transaldolase, EC 2.2.1.2
   Glyceraldehyde 3-phosphate + Sedoheptulose 7-phosphate <-> D-Erythrose 4-phosphate + D-Fructose 6-phosphate  (cytosol)
   Genes: WP_041496358.1

5. Sedoheptulose 1,7-bisphosphate D-glyceraldehyde-3-phosphate-lyase, EC 4.1.2.13
   Sedoheptulose 1,7-bisphosphate <-> Dihydroxyacetone phosphate + D-Erythrose 4-phosphate  (cytosol)
   Genes: WP_041495937.1

6. Transketolase, EC 2.2.1.1
   D-Erythrose 4-phosphate + D-Xylulose 5-phosphate <-> D-Fructose 6-phosphate + Glyceraldehyde 3-phosphate  (cytosol)
   Genes: WP_041494869.1 and WP_041494870.1

7. Phosphofructokinase (s7p), EC 2.7.1.11
   ATP + Sedoheptulose 7-phosphate -> ADP + H+ + Sedoheptulose 1,7-bisphosphate  (cytosol)
   Genes: WP_041496667.1

Genes: WP_041495937.1, WP_041496667.1, WP_041497528.1, WP_041495529.1, WP_041496358.1, WP_041494869.1, WP_041494870.1